Pathway: Homologous recombination - Alistipes communis
KEGG pathway acou03440
Organism: Alistipes communis (Prokaryotes > Bacteria > Bacteroidota > Alistipes)
Genes are placed on KEGG's reference pathway by orthology. The organism may not use every step.
Class: Genetic Information Processing > Replication and repair

Homologous recombination (HR) is essential for the accurate repair of DNA double-strand breaks (DSBs), potentially lethal lesions. HR takes place in the late S-G2 phase of the cell cycle and involves the generation of a single-stranded region of DNA, followed by strand invasion, formation of a Holliday junction, DNA synthesis using the intact strand as a template, branch migration and resolution. It is investigated that RecA/Rad51 family proteins play a central role. The breast cancer susceptibility protein Brca2 and the RecQ helicase BLM (Bloom syndrome mutated) are tumor suppressors that maintain genome integrity, at least in part, through HR.

[Genes]
- A5CBH24_13200: single-stranded-DNA-specific exonuclease RecJ [K07462; EC 3.1.-.-]
- A5CBH24_26410: hypothetical protein [K03111]
- recF (A5CBH24_14260): DNA replication and repair protein RecF [K03629]
- recO (A5CBH24_10500): DNA repair protein RecO [K03584]
- recR (A5CBH24_15170): recombination protein RecR [K06187]
- recA (A5CBH24_24830): protein RecA [K03553]
- A5CBH24_10990: DNA polymerase I [K02335; EC 2.7.7.7]
- ruvA (A5CBH24_19050): Holliday junction ATP-dependent DNA helicase RuvA [K03550]
- ruvB (A5CBH24_26220): Holliday junction ATP-dependent DNA helicase RuvB [K03551; EC 5.6.2.4]
- ruvC (A5CBH24_16980): crossover junction endodeoxyribonuclease RuvC [K01159; EC 3.1.21.10]
- A5CBH24_10760: hypothetical protein [K03655; EC 5.6.2.4]
- recG (A5CBH24_13810): ATP-dependent DNA helicase RecG [K03655; EC 5.6.2.4]
- A5CBH24_23660: DNA-directed DNA polymerase [K02337; EC 2.7.7.7]
- A5CBH24_23520: DNA polymerase III subunit beta [K02338; EC 2.7.7.7]
- A5CBH24_15220: hypothetical protein [K02343; EC 2.7.7.7]
- A5CBH24_17060: DNA polymerase III subunit delta [K02340; EC 2.7.7.7]
- A5CBH24_13240: DNA polymerase III subunit delta [K02341; EC 2.7.7.7]
- A5CBH24_23540: DNA polymerase III subunit epsilon [K02342; EC 2.7.7.7]
- A5CBH24_24210: DNA polymerase III subunit epsilon [K02342; EC 2.7.7.7]
- priA (A5CBH24_11620): primosomal protein N' [K04066; EC 5.6.2.4]
